Cell cycle organisation > organellar DNA replication > type-Ia DNA topoisomerase
Populus trichocarpa, MapMan bin assignment (PLAZA 5.0)

Identifier: 13.5.4
Parent bin: Cell cycle organisation > organellar DNA replication

Genes assigned to this bin (1):
- LOC18100798 (uncharacterized LOC18100798)
